A KEGG organism pathway
Organism: Sphingobacterium zhuxiongii (Prokaryotes > Bacteria > Bacteroidota > Sphingobacterium)
Derived from the reference map by orthology, which does not show that the pathway is active here.

Genes
* GFH32_03920: 16S ribosomal RNA [K01977]
* GFH32_13125: 16S ribosomal RNA [K01977]
* GFH32_15620: 16S ribosomal RNA [K01977]
* GFH32_17720: 16S ribosomal RNA [K01977]
* GFH32_03935: 23S ribosomal RNA [K01980]
* GFH32_13110: 23S ribosomal RNA [K01980]
* GFH32_15605: 23S ribosomal RNA [K01980]
* GFH32_17705: 23S ribosomal RNA [K01980]
* rrf (GFH32_03940): 5S ribosomal RNA [K01985]
* rrf (GFH32_13105): 5S ribosomal RNA [K01985]
* rrf (GFH32_15600): 5S ribosomal RNA [K01985]
* rrf (GFH32_17700): 5S ribosomal RNA [K01985]
* rpsA (GFH32_04535): 30S ribosomal protein S1 [K02945]
* rpsB (GFH32_14090): 30S ribosomal protein S2 [K02967]
* rpsC (GFH32_15275): 30S ribosomal protein S3 [K02982]
* rpsD (GFH32_15175): 30S ribosomal protein S4 [K02986]
* rpsE (GFH32_15220): 30S ribosomal protein S5 [K02988]
* GFH32_10430: 30S ribosomal protein S6 [K02990]
* rpsG (GFH32_12725): 30S ribosomal protein S7 [K02992]
* rpsH (GFH32_15235): 30S ribosomal protein S8 [K02994]
* rpsI (GFH32_14085): 30S ribosomal protein S9 [K02996]
* rpsJ (GFH32_12735): 30S ribosomal protein S10 [K02946]
* rpsK (GFH32_15180): 30S ribosomal protein S11 [K02948]
* GFH32_12720: 30S ribosomal protein S12 [K02950]
* rpsM (GFH32_15185): 30S ribosomal protein S13 [K02952]
* rpsN (GFH32_15240): 30S ribosomal protein S14 [K02954]
* rpsO (GFH32_02190): 30S ribosomal protein S15 [K02956]
* GFH32_15915: 30S ribosomal protein S16 [K02959]
* rpsQ (GFH32_15260): 30S ribosomal protein S17 [K02961]
* rpsR (GFH32_10435): 30S ribosomal protein S18 [K02963]
* rpsS (GFH32_15285): 30S ribosomal protein S19 [K02965]
* GFH32_04005: 30S ribosomal protein S20 [K02968]
* GFH32_07565: 30S ribosomal protein S21 [K02970]
* GFH32_03595: 50S ribosomal protein L1 [K02863]
* rplB (GFH32_15290): 50S ribosomal protein L2 [K02886]
* rplC (GFH32_15305): 50S ribosomal protein L3 [K02906]
* rplD (GFH32_15300): 50S ribosomal protein L4 [K02926]
* rplE (GFH32_15245): 50S ribosomal protein L5 [K02931]
* rplF (GFH32_15230): 50S ribosomal protein L6 [K02933]
* GFH32_10440: 50S ribosomal protein L9 [K02939]
* GFH32_03600: 50S ribosomal protein L10 [K02864]
* rplK (GFH32_03590): 50S ribosomal protein L11 [K02867]
* rplL (GFH32_03605): 50S ribosomal protein L7/L12 [K02935]
* rplM (GFH32_14080): 50S ribosomal protein L13 [K02871]
* rplN (GFH32_15255): 50S ribosomal protein L14 [K02874]
* rplO (GFH32_15210): 50S ribosomal protein L15 [K02876]
* rplP (GFH32_15270): 50S ribosomal protein L16 [K02878]
* rplQ (GFH32_15165): 50S ribosomal protein L17 [K02879]
* rplR (GFH32_15225): 50S ribosomal protein L18 [K02881]
* rplS (GFH32_04210): 50S ribosomal protein L19 [K02884]
* rplT (GFH32_13545): 50S ribosomal protein L20 [K02887]
* rplU (GFH32_05190): 50S ribosomal protein L21 [K02888]
* rplV (GFH32_15280): 50S ribosomal protein L22 [K02890]
* rplW (GFH32_15295): 50S ribosomal protein L23 [K02892]
* rplX (GFH32_15250): 50S ribosomal protein L24 [K02895]
* GFH32_03725: 50S ribosomal protein L25/general stress protein Ctc [K02897]
* rpmA (GFH32_05195): 50S ribosomal protein L27 [K02899]
* GFH32_00185: 50S ribosomal protein L28 [K02902]
* rpmC (GFH32_15265): 50S ribosomal protein L29 [K02904]
* rpmD (GFH32_15215): 50S ribosomal protein L30 [K02907]
* GFH32_09390: type
* rpmF (GFH32_03460): 50S ribosomal protein L32 [K02911]
* rpmG (GFH32_00190): 50S ribosomal protein L33 [K02913]
* rpmH (GFH32_13860): 50S ribosomal protein L34 [K02914]
* rpmI (GFH32_13550): 50S ribosomal protein L35 [K02916]
* rpmJ (GFH32_15190): 50S ribosomal protein L36 [K02919]

This pathway is Ribosome - Sphingobacterium zhuxiongii.
KEGG pathway sphe03010
Class: Genetic Information Processing > Translation
